Organism: Phalacrocorax carbo. Proteins placed by automatic annotation (unreviewed entries).

Sub-pathway: D-glyceraldehyde 3-phosphate and glycerone phosphate from D-glucose
Step 1 of 4: hexokinase (EC 2.7.1.1); glucokinase (EC 2.7.1.2). Genes: N336_12030 (A0A093QL51), N336_10373 (A0A093THT1)
  D-glucose + ATP = D-glucose 6-phosphate + ADP + H(+) [RHEA:17825]
  a D-hexose + ATP = a D-hexose 6-phosphate + ADP + H(+) [RHEA:22740]
Step 1 of 4: hexokinase (EC 2.7.1.1); glucokinase (EC 2.7.1.2). Genes: N336_05601 (A0A093R032)
  D-glucose + ATP = D-glucose 6-phosphate + ADP + H(+) [RHEA:17825]
  a D-hexose + ATP = a D-hexose 6-phosphate + ADP + H(+) [RHEA:22740]
  D-fructose + ATP = D-fructose 6-phosphate + ADP + H(+) [RHEA:16125]
Step 3 of 4: 6-phosphofructokinase (EC 2.7.1.11). Genes: N336_06279 (A0A093TBE1)
  beta-D-fructose 6-phosphate + ATP = beta-D-fructose 1,6-bisphosphate + ADP + H(+) [RHEA:16109]
Step 4 of 4: fructose-bisphosphate aldolase (EC 4.1.2.13). Genes: N336_03762 (A0A093R0W3)
  beta-D-fructose 1,6-bisphosphate = D-glyceraldehyde 3-phosphate + dihydroxyacetone phosphate [RHEA:14729]

Sub-pathway: D-glyceraldehyde 3-phosphate from glycerone phosphate
Step 1 of 1: triose-phosphate isomerase (EC 5.3.1.1); methylglyoxal synthase (EC 4.2.3.3). Genes: N336_06521 (A0A093QVE7)
  D-glyceraldehyde 3-phosphate = dihydroxyacetone phosphate [RHEA:18585]
  dihydroxyacetone phosphate = methylglyoxal + phosphate [RHEA:17937]

Sub-pathway: pyruvate from D-glyceraldehyde 3-phosphate
Step 1 of 5: glyceraldehyde-3-phosphate dehydrogenase (phosphorylating) (EC 1.2.1.12); glyceraldehyde-3-phosphate dehydrogenase (NAD(P)(+)) (phosphorylating) (EC 1.2.1.59). Genes: N336_05030 (A0A093PQT4)
  D-glyceraldehyde 3-phosphate + phosphate + NAD(+) = (2R)-3-phospho-glyceroyl phosphate + NADH + H(+) [RHEA:10300]
  S-nitroso-L-cysteinyl-[GAPDH] + L-cysteinyl-[protein] = L-cysteinyl-[GAPDH] + S-nitroso-L-cysteinyl-[protein] [RHEA:66684]
Step 2 of 5: phosphoglycerate kinase (EC 2.7.2.3). Genes: N336_11006 (A0A093QKQ0)
  (2R)-3-phosphoglycerate + ATP = (2R)-3-phospho-glyceroyl phosphate + ADP [RHEA:14801]
Step 4 of 5: phosphopyruvate hydratase (EC 4.2.1.11). Genes: N336_08028 (A0A093PW14)
  (2R)-2-phosphoglycerate = phosphoenolpyruvate + H2O [RHEA:10164]

Pathway: glycolysis (carbohydrate degradation) in Phalacrocorax carbo.
